# Protein translocation > mitochondrion > inner mitochondrion membrane TIM translocation system > component Tim44

Organism: Cardamine hirsuta
Source: MapMan bin assignment (PLAZA 5.0)

Genes assigned to this bin (1):
- CARHR130310

Identifier: 23.2.3.3
Parent bin: Protein translocation > mitochondrion > inner mitochondrion membrane TIM translocation system
